A KEGG organism pathway
Organism: Kwoniella europaea (Eukaryotes > Fungi > Basidiomycetes > Tremellomycetes)
The steps and any description are KEGG's general ones. This genome's genes are matched to them by orthology.

Reaction sequence 1
1. (Glc)2 (GlcNAc)2 (Man)9 (Asn)1 => (Glc)1 (GlcNAc)2 (Man)9 (Asn)1. H2O + G00171 <=> D-Glucose + G00010 (R05980, EC 3.2.1.207). Catalysed by mannosyl-oligosaccharide alpha-1,3-glucosidase: V865_007968 (91106769).
2. (Glc)1 (GlcNAc)2 (Man)9 (Asn)1 => (GlcNAc)2 (Man)9 (Asn)1. H2O + G00010 <=> D-Glucose + G00011 (R05981, EC 3.2.1.207). Catalysed by mannosyl-oligosaccharide alpha-1,3-glucosidase: V865_007968.
3. (GlcNAc)2 (Man)9 (Asn)1 => (GlcNAc)2 (Man)8 (Asn)1. H2O + G00011 <=> D-Mannose + G10694 (R06722, EC 3.2.1.209). Catalysed by endoplasmic reticulum Man9GlcNAc2 1,2-alpha-mannosidase: V865_000488 (91099292).
4. (GlcNAc)2 (Man)8 (Asn)1 => (GlcNAc)2 (Man)5 (Asn)1. G10694 + 3 H2O <=> G00012 + 3 D-Mannose (R12479, EC 3.2.1.113). Catalysed by mannosyl-oligosaccharide alpha-1,2-mannosidase: V865_007889 (91106690).
5. (GlcNAc)2 (Man)5 (Asn)1 => (GlcNAc)2 (Man)9 (Asn)1. GDP-D-mannose + G10694 <=> GDP + G01813 (R08599, EC 2.4.1.232). Catalysed by alpha 1,6-mannosyltransferase: V865_003025 (91101829), V865_005039 (91103840), V865_006503 (91105304).

Further reactions
(Glc)3 (GlcNAc)2 (Man)9 (PP-Dol)1 + Protein asparagine => Dolichyl diphosphate + (Glc)3 (GlcNAc)2 (Man)9 (Asn)1. Protein asparagine + G00008 <=> Dolichyl diphosphate + G00009 (R05976, EC 2.4.99.18). Catalysed by dolichyl-diphosphooligosaccharide---protein glycosyltransferase: V865_002013 (91100817); dolichyl-diphosphooligosaccharide---protein glycosyltransferase subunit 1 (ribophorin I): V865_005715 (91104516); dolichyl-diphosphooligosaccharide---protein glycosyltransferase subunit 2 (ribophorin II): V865_007464 (91106265); dolichyl-diphosphooligosaccharide---protein glycosyltransferase subunit DAD1/OST2: V865_004386 (91103187); dolichyl-diphosphooligosaccharide---protein glycosyltransferase subunit 3/6: V865_007905 (91106706); dolichyl-diphosphooligosaccharide---protein glycosyltransferase subunit DDOST/WBP1: V865_007261 (91106062).
UDP-N-acetyl-D-glucosamine + N-Acetyl-D-glucosaminyldiphosphodolichol <=> UDP + N,N'-Chitobiosyldiphosphodolichol (R05970, EC 2.4.1.141). Catalysed by beta-1,4-N-acetylglucosaminyltransferase: V865_007909 (91106710); beta-1,4-N-acetylglucosaminyltransferase: V865_001494 (91100298).
GDP-D-mannose + N,N'-Chitobiosyldiphosphodolichol <=> GDP + G00003 (R05972, EC 2.4.1.142). Catalysed by beta-1,4-mannosyltransferase: V865_000425 (91099229).
GDP-D-mannose + G00003 <=> GDP + G00004 (R05973, EC 2.4.1.132). Catalysed by alpha-1,3/alpha-1,6-mannosyltransferase: V865_005881 (91104682).
G00005 + GDP-D-mannose <=> G10526 + GDP (R06127, EC 2.4.1.131). Catalysed by alpha-1,2-mannosyltransferase: V865_005813 (91104614).
G10526 + GDP-D-mannose <=> G00006 + GDP (R06128, EC 2.4.1.131). Catalysed by alpha-1,2-mannosyltransferase: V865_005813.
GDP-D-mannose + G00004 <=> GDP + G00005 (R06238, EC 2.4.1.257). Catalysed by alpha-1,3/alpha-1,6-mannosyltransferase: V865_005881.
Dolichyl phosphate D-mannose + G00006 <=> Dolichyl phosphate + G10595 (R06258, EC 2.4.1.258). Catalysed by alpha-1,3-mannosyltransferase: V865_001418 (91100222).
Dolichyl phosphate D-mannose + G10596 <=> Dolichyl phosphate + G10597 (R06260, EC 2.4.1.260). Catalysed by alpha-1,6-mannosyltransferase: V865_007532 (91106333).
Dolichyl phosphate D-mannose + G10597 <=> Dolichyl phosphate + G00007 (R06261, EC 2.4.1.261). Catalysed by alpha-1,2-mannosyltransferase: V865_005013 (91103814).

Interactions and regulation (reference wiring, genes placed by orthology)
Key: -> activation, -| inhibition, => induced expression, =| repressed expression, --- binding, -+- dissociation, ..> indirect effect, -/- lost interaction, ... state change.
V865_000488 is linked to V865_007889 (relation type not given)

Other genes on the map
V865_005935 (91104736): (RefSeq) uncharacterized protein [K05535; EC 2.4.1.-]
V865_008632 (91107433): (RefSeq) uncharacterized protein [K05535; EC 2.4.1.-]
V865_000190 (91098994)

The pathway described above: Various types of N-glycan biosynthesis - Kwoniella europaea
KEGG pathway ker00513
Class: Metabolism > Glycan biosynthesis and metabolism

Modules complete in this genome
N-glycosylation by oligosaccharyltransferase (M00072)
